# Ascorbate and aldarate metabolism - Mycolicibacterium phlei
KEGG pathway mphl00053
Organism: Mycolicibacterium phlei (Prokaryotes > Bacteria > Actinomycetota > Mycolicibacterium)
Genes are placed on KEGG's reference pathway by orthology. The organism may not use every step.
Only part of this genome's gene assignments is listed here.
Class: Metabolism > Carbohydrate metabolism

UDP-GlcA/GalA biosynthesis, UDP-Glc => UDP-GlcA => UDP-GalA (module M00999, complete in this genome)
1. UDP-glucose => UDP-glucuronate. UDP-glucose + H2O + 2 NAD+ <=> UDP-glucuronate + 2 NADH + 2 H+ (R00286, EC 1.1.1.22). Catalysed by UDPglucose 6-dehydrogenase: ywqF_1 (MPHLCCUG_00985).
2. UDP-glucuronate <=> UDP-D-galacturonate (R01385, EC 5.1.3.6). Catalysed by UDP-glucuronate 4-epimerase: fcl (MPHLCCUG_03758).

Further reactions
L-Ribulose 5-phosphate <=> D-Xylulose 5-phosphate (R05850, EC 5.1.3.4). Catalysed by L-ribulose-5-phosphate 4-epimerase: ulaF (MPHLCCUG_01558).
D-Glucuronolactone <=> D-Glucarate. D-Glucuronolactone + NAD+ + 2 H2O <=> D-Glucarate + NADH + H+ (R02957, EC 1.2.1.3). Catalysed by aldehyde dehydrogenase (NAD+): calB_1 (MPHLCCUG_00064), ald_1 (MPHLCCUG_00655), ald_2 (MPHLCCUG_00852), geoB_1 (MPHLCCUG_01566), MPHLCCUG_02135, ald_3 (MPHLCCUG_02176), geoB_2 (MPHLCCUG_02317), ald_4 (MPHLCCUG_02541), ald_5 (MPHLCCUG_02616), MPHLCCUG_03719, aldA (MPHLCCUG_04190), geoB_4 (MPHLCCUG_04875).
2,5-Dioxopentanoate <=> 2-Oxoglutarate. 2,5-Dioxopentanoate + NADP+ + H2O <=> 2-Oxoglutarate + NADPH + H+ (R00264, EC 1.2.1.3). Catalysed by aldehyde dehydrogenase (NAD+): calB_1, ald_1, ald_2, geoB_1, MPHLCCUG_02135, ald_3, geoB_2, ald_4, ald_5, MPHLCCUG_03719, aldA, geoB_4.

Modules complete in this genome
UDP-GlcA/GalA biosynthesis, UDP-Glc => UDP-GlcA => UDP-GalA (M00999)
